Tetrahydrofolate interconversion in Effusibacillus dendaii

Class: One-carbon metabolism. Proteins placed by automatic annotation (unreviewed entries).

Member: glycine hydroxymethyltransferase (EC 2.1.2.1). Genes: glyA (skT53_26540, A0A7I8DFD6)
  (6R)-5,10-methylene-5,6,7,8-tetrahydrofolate + glycine + H2O = (6S)-5,6,7,8-tetrahydrofolate + L-serine [RHEA:15481]
Member: methylenetetrahydrofolate reductase (NADH) (EC 1.5.1.54); methylenetetrahydrofolate reductase [NAD(P)H] (EC 1.5.1.20). Genes: skT53_34810 (A0A7I8DHU5)
  (6S)-5-methyl-5,6,7,8-tetrahydrofolate + NAD(+) = (6R)-5,10-methylene-5,6,7,8-tetrahydrofolate + NADH + H(+) [RHEA:19821]
Member: methylenetetrahydrofolate dehydrogenase (NADP(+)) (EC 1.5.1.5); methenyltetrahydrofolate cyclohydrolase (EC 3.5.4.9). Genes: folD (skT53_08990, A0A7I8D745)
  (6R)-5,10-methylene-5,6,7,8-tetrahydrofolate + NADP(+) = (6R)-5,10-methenyltetrahydrofolate + NADPH [RHEA:22812]
  (6R)-5,10-methenyltetrahydrofolate + H2O = (6R)-10-formyltetrahydrofolate + H(+) [RHEA:23700]
